Organism: Brassica napus
Source: MapMan bin assignment (PLAZA 5.0)

Genes assigned to this bin (4):
A03p23950, A05p03590, C03p28570, C04p04150

MapMan bin: Amino acid metabolism > biosynthesis > pyruvate family > pyruvate-derived amino acids > leucine > isopropylmalate isomerase heterodimer > small subunit
Identifier: 4.1.3.2.5.2.2
Parent bin: Amino acid metabolism > biosynthesis > pyruvate family > pyruvate-derived amino acids > leucine > isopropylmalate isomerase heterodimer
